Organism: Fulvimarina pelagi HTCC2506. Proteins placed by automatic annotation (unreviewed entries).

Member: glucose-6-phosphate isomerase (EC 5.3.1.9). Genes: pgi (FP2506_15854, Q0G3A9)
  alpha-D-glucose 6-phosphate = beta-D-fructose 6-phosphate [RHEA:11816]
Member: triose-phosphate isomerase (EC 5.3.1.1). Genes: tpiA (FP2506_11132, Q0FZ53)
  D-glyceraldehyde 3-phosphate = dihydroxyacetone phosphate [RHEA:18585]
Member: phosphoenolpyruvate carboxykinase (ATP) (EC 4.1.1.49). Genes: pckA (FP2506_09136, Q0G5R9)
  oxaloacetate + ATP = phosphoenolpyruvate + ADP + CO2 [RHEA:18617]
Member: pyruvate carboxylase (EC 6.4.1.1). Genes: FP2506_14019 (Q0G4C6)
  hydrogencarbonate + pyruvate + ATP = oxaloacetate + ADP + phosphate + H(+) [RHEA:20844]

Pathway: gluconeogenesis (carbohydrate biosynthesis) in Fulvimarina pelagi HTCC2506.
